Protein modification > phosphorylation > CMGC protein kinase superfamily > CDK protein kinase families > protein kinase (CDKF/CDK20)
Oryza sativa ssp. japonica, MapMan bin assignment (PLAZA 5.0)

Identifier: 18.4.3.1.6
Parent bin: Protein modification > phosphorylation > CMGC protein kinase superfamily > CDK protein kinase families

Genes assigned to this bin (1):
- LOC4340934 (cyclin-dependent kinase F-1-like)
